One subsystem of Paraburkholderia_fungorum_MAG_06__testmultiplegenomes_RAST_fbamodel_SEED_model (TheMEMOLab/SalmonMicrobialGenomeAtlas_SMGA), a genome-scale metabolic model of Paraburkholderia fungorum: 10 reactions and 5 genes.
The model file names no subsystems; reactions are grouped by the subsystem or pathway that their identifiers have in BiGG, VMH, KEGG or MetaCyc, so a group may be only a fragment of its pathway.

- NADH + H+ + 1-Hydroxy-2-methyl-2-butenyl 4-diphosphate => H2O + NAD + DMAPP in the cytosol_0. 1-hydroxy-2-methyl-2-(E)-butenyl 4-diphosphate reductase (dmpp) (EC 1.17.1.2), encoded by Paraburkholderia_fungorum_MAG_06__testmultiplegenomes.RAST.CDS.1786 or Paraburkholderia_fungorum_MAG_06__testmultiplegenomes.RAST.CDS.1884.
- Isopentenyldiphosphate + DMAPP => PPi + H+ + Geranyldiphosphate in the cytosol_0. Dimethylallyl-diphosphate:isopentenyl-diphosphate (EC 2.5.1.1), encoded by unknown gene.
- Isopentenyldiphosphate + Geranyldiphosphate => PPi + H+ + Farnesyldiphosphate in the cytosol_0. Geranyl-diphosphate:isopentenyl-diphosphate geranyltrans-transferase (EC 2.5.1.10), encoded by Paraburkholderia_fungorum_MAG_06__testmultiplegenomes.RAST.CDS.179.
- 5 Isopentenyldiphosphate + Farnesyldiphosphate => 5 PPi + 5 H+ + Farnesylfarnesylgeraniol in the cytosol_0. 2E 6E farnesyl diphosphate isopentenyl diphosphate farnesyltranstransferase adding 5 isopentenyl units (EC 2.5.1.90), encoded by Paraburkholderia_fungorum_MAG_06__testmultiplegenomes.RAST.CDS.1303.
- 8 Isopentenyldiphosphate + Farnesyldiphosphate => 8 H+ + Bactoprenyl diphosphate + 8 PPi in the cytosol_0. Undecaprenyl diphosphate synthase (EC 2.5.1.31), encoded by unknown gene.
- NADPH + H+ + 1-Hydroxy-2-methyl-2-butenyl 4-diphosphate => H2O + NADP + Isopentenyldiphosphate in the cytosol_0. isopentenyl-diphosphate:NAD(P)+ oxidoreductase (EC 1.17.1.2), encoded by Paraburkholderia_fungorum_MAG_06__testmultiplegenomes.RAST.CDS.1884 or Paraburkholderia_fungorum_MAG_06__testmultiplegenomes.RAST.CDS.1786.
- 1-deoxy-D-xylulose5-phosphate + H+ + NADPH => NADP + 2-C-methyl-D-erythritol4-phosphate in the cytosol_0. 1-Deoxy-D-xylulose-5-phosphate isomeroreductase (EC 1.1.1.267), encoded by unknown gene.
- 2-C-methyl-D-erythritol4-phosphate + CTP => PPi + 4--cytidine5-diphospho-2-C-methyl-D-erythritol in the cytosol_0. CTP: 2-C-Methyl-D-erythritol 4-phosphate cytidylyltransferase (EC 2.7.7.60), encoded by unknown gene.
- ATP + 4--cytidine5-diphospho-2-C-methyl-D-erythritol => ADP + H+ + 2-phospho-4--cytidine5-diphospho-2-C-methyl-D-erythritol in the cytosol_0. ATP 4 Cytidine 5 diphospho 2 C methyl D erythritol 2 phosphotransferase (EC 2.7.1.148), encoded by Paraburkholderia_fungorum_MAG_06__testmultiplegenomes.RAST.CDS.828.
- 2-phospho-4--cytidine5-diphospho-2-C-methyl-D-erythritol => CMP + 2-C-methyl-D-erythritol2-4-cyclodiphosphate in the cytosol_0. 2 Phospho 4 cytidine 5 diphospho 2 C methyl D erythritol CMP lyase cyclizing (EC 4.6.1.12), encoded by unknown gene.

Subsystem: Terpenoid backbone biosynthesis